Organism: Basilea psittacipulmonis DSM 24701, genome GCF_000743945.1 (Betaproteobacteria); 8 of 10 orthologous groups of one pathway present.

- PyrC, Dihydroorotase (COG0418; EC 3.5.2.3): IX83_RS02645 (WP_038498903.1, 353 aa)
- PyrD, Dihydroorotate dehydrogenase (COG0167; EC 1.3.5.2): IX83_RS06135 (WP_143244808.1, 354 aa)
- PyrE, Orotate phosphoribosyltransferase (COG0461; EC 2.4.2.10): IX83_RS01065 (WP_038498177.1, 218 aa)
- PyrF, Orotidine-5'-phosphate decarboxylase (COG0284; EC 4.1.1.23): IX83_RS02765 (WP_038498950.1, 272 aa)
- Adk, Adenylate kinase (COG0563; EC 2.7.4.3): IX83_RS02810 (WP_038498977.1, 218 aa)
- PyrH, Uridylate kinase (COG0528; EC 2.7.4.22): IX83_RS04160 (WP_038499551.1, 238 aa)
- Ndk, Nucleoside diphosphate kinase (COG0105; EC 2.7.4.6): IX83_RS04355 (WP_038499637.1, 134 aa)
- PyrG, CTP synthase (UTP-ammonia lyase) (COG0504; EC 6.3.4.2): IX83_RS07050 (WP_038500740.1, 548 aa)
Not found in this genome: PyrB (COG0540), AllB (COG0044)

Pathway or system: Pyrimidine biosynthesis.
